Pathway: Ubiquitin mediated proteolysis - Miscanthus floridulus
KEGG pathway mflo04120
Organism: Miscanthus floridulus (Eukaryotes > Plants > Monocots > Grass family)
Genes are placed on KEGG's reference pathway by orthology. The organism may not use every step.
Class: Genetic Information Processing > Folding, sorting and degradation

## Genes
  136476382: uncharacterized protein [K02927]
  136542254: ubiquitin-ribosomal protein eL40A fusion protein-like [K02927]
  136449921: ubiquitin-ribosomal protein eS31 fusion protein-like [K02977]
  136512659: ubiquitin-ribosomal protein eS31 fusion protein [K02977]
  136524343: ubiquitin-ribosomal protein eS31 fusion protein-like [K02977]
  136452337: SKP1-like protein 1 [K03094]
  136458410: SKP1-like protein 1 [K03094]
  136462668: SKP1-like protein 1 [K03094]
  136463627: SKP1-like protein 3 [K03094]
  136466445: SKP1-like protein 1 [K03094]
  136466460: SKP1-like protein 1 [K03094]
  136470867: SKP1-like protein 1 [K03094]
  136473274: SKP1-like protein 1 [K03094]
  136482086: SKP1-like protein 1 [K03094]
  136486816: SKP1-like protein 1 [K03094]
  136506576: disease resistance protein RPS2-like isoform X1 [K03094]
  136506581: probable disease resistance protein At5g63020 [K03094]
  136519397: SKP1-like protein 1 [K03094]
  136519675: SKP1-like protein 1 [K03094]
  136525207: SKP1-like protein 1 [K03094]
  136529943: SKP1-like protein 1 [K03094]
  136539051: SKP1-like protein 13 [K03094]
  136546669: SKP1-like protein 20 [K03094]
  136549162: SKP1-like protein 1B [K03094]
  136483413: ubiquitin-activating enzyme E1 1-like [K03178; EC 6.2.1.45]
  136500782: ubiquitin-activating enzyme E1 3-like [K03178; EC 6.2.1.45]
  136502852: ubiquitin-activating enzyme E1 1-like [K03178; EC 6.2.1.45]
  136504269: ubiquitin-activating enzyme E1 1-like [K03178; EC 6.2.1.45]
  136506700: ubiquitin-activating enzyme E1 1 [K03178; EC 6.2.1.45]
  136506702: ubiquitin-activating enzyme E1 1-like [K03178; EC 6.2.1.45]
  136542831: ubiquitin-activating enzyme E1 3-like [K03178; EC 6.2.1.45]
  136552986: ubiquitin-activating enzyme E1 3 isoform X1 [K03178; EC 6.2.1.45]
  136516204: cullin-1 [K03347]
  136520982: LOW QUALITY PROTEIN: anaphase-promoting complex subunit 2-like [K03349]
  136527938: anaphase-promoting complex subunit 2-like [K03349]
  136450875: cell division cycle protein 27 homolog B-like isoform X1 [K03350]
  136450918: cell division cycle protein 27 homolog B-like isoform X1 [K03350]
  136478218: anaphase-promoting complex subunit 4-like [K03351]
  136478245: anaphase-promoting complex subunit 4-like isoform X1 [K03351]
  136455909: anaphase-promoting complex subunit 5 [K03352]
  136503197: anaphase-promoting complex subunit 6-like [K03353]
  136540336: anaphase-promoting complex subunit 6-like [K03353]
  136512392: anaphase-promoting complex subunit 7-like isoform X1 [K03354]
  136512584: anaphase-promoting complex subunit 7-like isoform X1 [K03354]
  136514783: anaphase-promoting complex subunit 7-like isoform X1 [K03354]
  136516294: anaphase-promoting complex subunit 7-like isoform X1 [K03354]
  136464022: anaphase-promoting complex subunit 8-like [K03355]
  136474508: anaphase-promoting complex subunit 8-like [K03355]
  136512157: anaphase-promoting complex subunit 10-like [K03357]
  136516480: anaphase-promoting complex subunit 10-like [K03357]
  136518107: anaphase-promoting complex subunit 10-like [K03357]
  136467530: cell division cycle 20.2, cofactor of APC complex-like [K03363]
  136474627: LOW QUALITY PROTEIN: cell division cycle 20.2, cofactor of APC complex-like [K03363]
  136503380: protein FIZZY-RELATED 3-like [K03364]
  136509963: B-type cell cycle switch protein ccs52A-like [K03364]
  136451801: uncharacterized protein [K03868; EC 2.3.2.32]
  136457938: uncharacterized protein [K03868; EC 2.3.2.32]
  136464298: RING-box protein 1a-like [K03868; EC 2.3.2.32]
  136513013: F-box protein SKP2A-like isoform X1 [K03875]
  136516927: F-box protein SKP2A-like isoform X1 [K03875]
  136451304: E3 ubiquitin-protein ligase SINAT3-like [K04506; EC 2.3.2.27]
  136451721: E3 ubiquitin-protein ligase SINA-like 10 [K04506; EC 2.3.2.27]
  136454377: uncharacterized protein [K04506; EC 2.3.2.27]
  136454382: uncharacterized protein [K04506; EC 2.3.2.27]
  136454383: putative E3 ubiquitin-protein ligase SINA-like 6 [K04506; EC 2.3.2.27]
  136454385: uncharacterized protein [K04506; EC 2.3.2.27]
  136454387: E3 ubiquitin-protein ligase SINA-like 11 [K04506; EC 2.3.2.27]
  136457860: E3 ubiquitin-protein ligase SINA-like 3 [K04506; EC 2.3.2.27]
  136457861: E3 ubiquitin-protein ligase SINA-like 3 [K04506; EC 2.3.2.27]
  136457865: uncharacterized protein isoform X1 [K04506; EC 2.3.2.27]
  136457869: uncharacterized protein isoform X1 [K04506; EC 2.3.2.27]
  136460349: putative E3 ubiquitin-protein ligase SINA-like 6 [K04506; EC 2.3.2.27]
  136460350: putative E3 ubiquitin-protein ligase SINA-like 6 [K04506; EC 2.3.2.27]
  136460351: putative E3 ubiquitin-protein ligase SINA-like 6 [K04506; EC 2.3.2.27]
  136460358: uncharacterized protein [K04506; EC 2.3.2.27]
  136460359: putative E3 ubiquitin-protein ligase SINA-like 6 [K04506; EC 2.3.2.27]
  136460364: E3 ubiquitin-protein ligase SINA-like 7 [K04506; EC 2.3.2.27]
  136462513: E3 ubiquitin-protein ligase SINAT2-like [K04506; EC 2.3.2.27]
  136462652: E3 ubiquitin-protein ligase SINAT2-like [K04506; EC 2.3.2.27]
  136467019: E3 ubiquitin-protein ligase SINAT5-like [K04506; EC 2.3.2.27]
  136471012: E3 ubiquitin-protein ligase SINAT2-like [K04506; EC 2.3.2.27]
  136472229: putative E3 ubiquitin-protein ligase SINA-like 6 [K04506; EC 2.3.2.27]
  136476229: E3 ubiquitin-protein ligase SINAT5-like [K04506; EC 2.3.2.27]
  136476294: E3 ubiquitin-protein ligase SINAT5-like [K04506; EC 2.3.2.27]
  136491902: uncharacterized protein [K04506; EC 2.3.2.27]
  136495937: uncharacterized protein [K04506; EC 2.3.2.27]
  136499095: E3 ubiquitin-protein ligase DIS1-like isoform X1 [K04506; EC 2.3.2.27]
  136504223: E3 ubiquitin-protein ligase SINA-like 10 [K04506; EC 2.3.2.27]
  136508615: E3 ubiquitin-protein ligase SINA-like 11 [K04506; EC 2.3.2.27]
  136510106: putative E3 ubiquitin-protein ligase SINA-like 6 [K04506; EC 2.3.2.27]
  136510182: E3 ubiquitin-protein ligase SINA-like 10 [K04506; EC 2.3.2.27]
  136510190: uncharacterized protein [K04506; EC 2.3.2.27]
  136510196: uncharacterized protein [K04506; EC 2.3.2.27]
  136510197: uncharacterized protein [K04506; EC 2.3.2.27]
  136510469: E3 ubiquitin-protein ligase SINA-like 8 [K04506; EC 2.3.2.27]
  136510470: uncharacterized protein [K04506; EC 2.3.2.27]
  136510478: putative E3 ubiquitin-protein ligase SINA-like 6 [K04506; EC 2.3.2.27]
  136510481: E3 ubiquitin-protein ligase SINA-like 10 [K04506; EC 2.3.2.27]
  136512288: E3 ubiquitin-protein ligase SINAT5-like [K04506; EC 2.3.2.27]
  136515440: E3 ubiquitin-protein ligase SINA-like 11 [K04506; EC 2.3.2.27]
  136515445: uncharacterized protein [K04506; EC 2.3.2.27]
  136517020: E3 ubiquitin-protein ligase SINAT5-like [K04506; EC 2.3.2.27]
  136519079: uncharacterized protein [K04506; EC 2.3.2.27]
  136530788: E3 ubiquitin-protein ligase SINA-like 5 [K04506; EC 2.3.2.27]
  136531563: E3 ubiquitin-protein ligase SINA-like 10 [K04506; EC 2.3.2.27]
  136531659: E3 ubiquitin-protein ligase DIS1-like [K04506; EC 2.3.2.27]
  136531745: putative E3 ubiquitin-protein ligase SINA-like 6 [K04506; EC 2.3.2.27]
  136531942: putative E3 ubiquitin-protein ligase SINA-like 6 [K04506; EC 2.3.2.27]
  136533052: E3 ubiquitin-protein ligase DIS1-like [K04506; EC 2.3.2.27]
  136533800: uncharacterized protein [K04506; EC 2.3.2.27]
  136533801: E3 ubiquitin-protein ligase SINA-like 10 [K04506; EC 2.3.2.27]
  136534086: uncharacterized protein [K04506; EC 2.3.2.27]
  136534087: putative E3 ubiquitin-protein ligase SINA-like 6 [K04506; EC 2.3.2.27]
  136536285: putative E3 ubiquitin-protein ligase SINA-like 6 [K04506; EC 2.3.2.27]
  136539847: E3 ubiquitin-protein ligase DIS1-like [K04506; EC 2.3.2.27]
  136543427: E3 ubiquitin-protein ligase DIS1 isoform X1 [K04506; EC 2.3.2.27]
  136552859: E3 ubiquitin-protein ligase DIS1-like [K04506; EC 2.3.2.27]
  136472025: probable ubiquitin-conjugating enzyme E2 33 [K04554; EC 2.3.2.23]
  136493041: probable ubiquitin-conjugating enzyme E2 33 [K04554; EC 2.3.2.23]
  136520655: ubiquitin-conjugating enzyme E2 34-like [K04554; EC 2.3.2.23]
  136527643: ubiquitin-conjugating enzyme E2 34-like [K04554; EC 2.3.2.23]
  136527696: ubiquitin-conjugating enzyme E2 34-like [K04554; EC 2.3.2.23]
  136453955: ubiquitin-conjugating enzyme E2 27-like [K04649; EC 2.3.2.23]
  136459763: ubiquitin-conjugating enzyme E2 27-like [K04649; EC 2.3.2.23]
  136449815: ubiquitin-conjugating enzyme E2 20-like [K06688; EC 2.3.2.23]
  136455924: ubiquitin-conjugating enzyme E2 20-like [K06688; EC 2.3.2.23]
  136476979: uncharacterized protein isoform X1 [K06688; EC 2.3.2.23]
  136456738: ubiquitin-conjugating enzyme E2-17 kDa-like [K06689; EC 2.3.2.23]
  136461159: ubiquitin-conjugating enzyme E2 28-like [K06689; EC 2.3.2.23]
  136466099: uncharacterized protein [K06689; EC 2.3.2.23]
  136470952: ubiquitin-conjugating enzyme E2 28-like [K06689; EC 2.3.2.23]
  136492682: ubiquitin-conjugating enzyme E2 28 [K06689; EC 2.3.2.23]
  136492709: ubiquitin-conjugating enzyme E2 28 [K06689; EC 2.3.2.23]
  136496288: ubiquitin-conjugating enzyme E2 8-like [K06689; EC 2.3.2.23]
  136497722: ubiquitin-conjugating enzyme E2-17 kDa-like [K06689; EC 2.3.2.23]
  136497905: ubiquitin-conjugating enzyme E2 28 [K06689; EC 2.3.2.23]
  136514310: ubiquitin-conjugating enzyme E2 11 isoform X1 [K06689; EC 2.3.2.23]
  136514804: ubiquitin-conjugating enzyme E2 11 isoform X1 [K06689; EC 2.3.2.23]
  136520673: ubiquitin-conjugating enzyme E2 28-like isoform X1 [K06689; EC 2.3.2.23]
  136521593: ubiquitin-conjugating enzyme E2 28-like [K06689; EC 2.3.2.23]
  136528536: ubiquitin-conjugating enzyme E2 5B-like [K06689; EC 2.3.2.23]
  136534791: ubiquitin-conjugating enzyme E2 5A-like [K06689; EC 2.3.2.23]
  136534792: ubiquitin-conjugating enzyme E2 5A-like [K06689; EC 2.3.2.23]
  136541814: ubiquitin-conjugating enzyme E2 5A-like [K06689; EC 2.3.2.23]
  136457283: polyubiquitin-like [K08770]
  136475778: polyubiquitin [K08770]
  136504343: polyubiquitin-like [K08770]
  136524710: uncharacterized protein [K08770]
  136529133: polyubiquitin [K08770]
  136529399: polyubiquitin-like [K08770]
  136476588: E3 ubiquitin-protein ligase CHIP-like [K09561; EC 2.3.2.27]
  136476608: E3 ubiquitin-protein ligase CHIP-like [K09561; EC 2.3.2.27]
  136481955: E3 ubiquitin-protein ligase CHIP-like [K09561; EC 2.3.2.27]
  136500369: E3 ubiquitin-protein ligase CHIP-like [K09561; EC 2.3.2.27]
  136512995: E3 ubiquitin-protein ligase CHIP-like isoform X1 [K09561; EC 2.3.2.27]
  136513195: E3 ubiquitin-protein ligase CHIP-like isoform X1 [K09561; EC 2.3.2.27]
  136462620: WD repeat-containing protein RUP2-like [K10143; EC 2.3.2.27]
  136470916: WD repeat-containing protein RUP2-like [K10143; EC 2.3.2.27]
  136478168: E3 ubiquitin-protein ligase COP1-like isoform X1 [K10143; EC 2.3.2.27]
  136450351: probable E3 ubiquitin-protein ligase RZFP34 [K10144; EC 2.3.2.27]
  136456458: probable E3 ubiquitin-protein ligase RZFP34 [K10144; EC 2.3.2.27]
  136456474: probable E3 ubiquitin-protein ligase RZFP34 [K10144; EC 2.3.2.27]
  136484909: E3 ubiquitin-protein ligase RZFP34-like [K10144; EC 2.3.2.27]
  136502592: E3 ubiquitin-protein ligase MIEL1-like [K10144; EC 2.3.2.27]
  136502805: E3 ubiquitin-protein ligase MIEL1-like [K10144; EC 2.3.2.27]
  136506682: E3 ubiquitin-protein ligase MIEL1-like [K10144; EC 2.3.2.27]
  136531523: E3 ubiquitin-protein ligase SRFP1 [K10144; EC 2.3.2.27]
  136535700: E3 ubiquitin-protein ligase RZFP34-like isoform X1 [K10144; EC 2.3.2.27]
  136536644: E3 ubiquitin-protein ligase RZFP34-like [K10144; EC 2.3.2.27]
  136536737: E3 ubiquitin-protein ligase RZFP34-like isoform X1 [K10144; EC 2.3.2.27]
  136536752: E3 ubiquitin-protein ligase RZFP34-like isoform X1 [K10144; EC 2.3.2.27]
  136552933: E3 ubiquitin-protein ligase RZFP34-like isoform X1 [K10144; EC 2.3.2.27]
  136532307: de-etiolated-1 [K10571]
  136449480: ubiquitin-conjugating enzyme E2 2 [K10573; EC 2.3.2.23]
  136457553: ubiquitin-conjugating enzyme E2 2-like [K10573; EC 2.3.2.23]
  136461619: ubiquitin-conjugating enzyme E2 2 [K10573; EC 2.3.2.23]
  136516530: ubiquitin-conjugating enzyme E2 2-like isoform X1 [K10573; EC 2.3.2.23]
  136541265: ubiquitin-conjugating enzyme E2 2 [K10573; EC 2.3.2.23]
  136549424: ubiquitin-conjugating enzyme E2 2-like [K10573; EC 2.3.2.23]
  136450713: ubiquitin-conjugating enzyme E2 7-like [K10575; EC 2.3.2.23]
  136456790: ubiquitin-conjugating enzyme E2 7 [K10575; EC 2.3.2.23]
  136456795: ubiquitin-conjugating enzyme E2 7 [K10575; EC 2.3.2.23]
  136512399: ubiquitin-conjugating enzyme E2 7-like [K10575; EC 2.3.2.23]
  136517118: ubiquitin-conjugating enzyme E2 7-like [K10575; EC 2.3.2.23]
  136517174: ubiquitin-conjugating enzyme E2 7-like [K10575; EC 2.3.2.23]
  136507795: ubiquitin-conjugating enzyme E2 4-like [K10576; EC 2.3.2.23]
  136525547: ubiquitin-conjugating enzyme E2-23 kDa-like [K10576; EC 2.3.2.23]
  136536649: ubiquitin-conjugating enzyme E2 4-like isoform X1 [K10576; EC 2.3.2.23]
  136451123: SUMO-conjugating enzyme SCE1 [K10577]
  136467321: uncharacterized protein [K10577]
  136470322: uncharacterized protein [K10577]
  136516175: uncharacterized protein [K10577]
  136517761: SUMO-conjugating enzyme SCE1-like [K10577]
  136539444: SUMO-conjugating enzyme SCE1-like [K10577]
  136540756: SUMO-conjugating enzyme SCE1 [K10577]
  136500254: ubiquitin-conjugating enzyme E2 32-like isoform X1 [K10578; EC 2.3.2.23]
  136540038: ubiquitin-conjugating enzyme E2 32-like [K10578; EC 2.3.2.23]
  136542704: ubiquitin-conjugating enzyme E2 32-like isoform X1 [K10578; EC 2.3.2.23]
  136467464: NEDD8-conjugating enzyme Ubc12-like [K10579; EC 2.3.2.34]
  136473762: NEDD8-conjugating enzyme Ubc12-like isoform X1 [K10579; EC 2.3.2.34]
  136474536: NEDD8-conjugating enzyme Ubc12-like [K10579; EC 2.3.2.34]
  136526842: NEDD8-conjugating enzyme Ubc12-like [K10579; EC 2.3.2.34]
  136527061: NEDD8-conjugating enzyme Ubc12-like isoform X1 [K10579; EC 2.3.2.34]
  136528064: NEDD8-conjugating enzyme Ubc12-like [K10579; EC 2.3.2.34]
  136450278: ubiquitin-conjugating enzyme E2 36-like [K10580; EC 2.3.2.23]
  136456360: ubiquitin-conjugating enzyme E2 36-like [K10580; EC 2.3.2.23]
  136516557: ubiquitin-conjugating enzyme E2 36 [K10580; EC 2.3.2.23]
  136531046: ubiquitin-conjugating enzyme E2 36-like [K10580; EC 2.3.2.23]
  136541846: ubiquitin-conjugating enzyme E2 36-like isoform X1 [K10580; EC 2.3.2.23]
  136551606: ubiquitin-conjugating enzyme E2 36-like isoform X1 [K10580; EC 2.3.2.23]
  136449642: probable ubiquitin-conjugating enzyme E2 23 [K10581; EC 2.3.2.24]
  136461865: probable ubiquitin-conjugating enzyme E2 23 [K10581; EC 2.3.2.24]
  136492386: probable ubiquitin-conjugating enzyme E2 23 [K10581; EC 2.3.2.24]
  136507786: probable ubiquitin-conjugating enzyme E2 23 [K10581; EC 2.3.2.24]
  136514969: LOW QUALITY PROTEIN: probable ubiquitin-conjugating enzyme E2 24 [K10581; EC 2.3.2.24]
  136517087: putative ubiquitin-conjugating enzyme E2 38 isoform X1 [K10581; EC 2.3.2.24]
  136553261: putative ubiquitin-conjugating enzyme E2 38 isoform X1 [K10581; EC 2.3.2.24]
  136553262: putative ubiquitin-conjugating enzyme E2 38 [K10581; EC 2.3.2.24]
  136553267: putative ubiquitin-conjugating enzyme E2 38 [K10581; EC 2.3.2.24]
  136520795: ubiquitin-conjugating enzyme E2 22-like isoform X1 [K10583; EC 2.3.2.23]
  136520957: ubiquitin-conjugating enzyme E2 22-like isoform X1 [K10583; EC 2.3.2.23]
  136521532: ubiquitin-conjugating enzyme E2 22-like isoform X1 [K10583; EC 2.3.2.23]
  136527190: ubiquitin-conjugating enzyme E2 22-like isoform X1 [K10583; EC 2.3.2.23]
  136527429: ubiquitin-conjugating enzyme E2 22-like [K10583; EC 2.3.2.23]
  136528560: ubiquitin-conjugating enzyme E2 22-like isoform X1 [K10583; EC 2.3.2.23]
  136529093: ubiquitin-conjugating enzyme E2 22-like isoform X1 [K10583; EC 2.3.2.23]
  136542252: E3 ubiquitin-protein ligase UPL7 isoform X1 [K10588; EC 2.3.2.26]
  136511974: E3 ubiquitin-protein ligase UPL6-like [K10589; EC 2.3.2.26]
  136516388: E3 ubiquitin-protein ligase UPL6-like [K10589; EC 2.3.2.26]
  136466443: E3 ubiquitin-protein ligase UPL3-like [K10590; EC 2.3.2.26]
  136466457: E3 ubiquitin-protein ligase UPL3-like [K10590; EC 2.3.2.26]
  136494553: LOW QUALITY PROTEIN: E3 ubiquitin-protein ligase UPL3-like [K10590; EC 2.3.2.26]
  136513428: E3 ubiquitin-protein ligase UPL4-like [K10590; EC 2.3.2.26]
  136514379: E3 ubiquitin-protein ligase UPL4-like [K10590; EC 2.3.2.26]
  136515013: LOW QUALITY PROTEIN: E3 ubiquitin-protein ligase UPL4-like [K10590; EC 2.3.2.26]
  136516234: E3 ubiquitin-protein ligase UPL4-like [K10590; EC 2.3.2.26]
  136505966: E3 ubiquitin-protein ligase UPL1-like [K10592; EC 2.3.2.26]
  136506190: E3 ubiquitin-protein ligase UPL1-like [K10592; EC 2.3.2.26]
  136509534: LOW QUALITY PROTEIN: E3 ubiquitin-protein ligase UPL1-like [K10592; EC 2.3.2.26]
  136541776: E3 ubiquitin-protein ligase UPL1-like isoform X1 [K10592; EC 2.3.2.26]
  136549712: E3 ubiquitin-protein ligase UPL1-like isoform X1 [K10592; EC 2.3.2.26]
  136528803: probable ubiquitin conjugation factor E4 [K10597; EC 2.3.2.27]
  136541901: probable ubiquitin conjugation factor E4 isoform X1 [K10597; EC 2.3.2.27]
  136504723: peptidyl-prolyl cis-trans isomerase CYP65-like [K10598; EC 5.2.1.8]
  136505049: peptidyl-prolyl cis-trans isomerase CYP65-like [K10598; EC 5.2.1.8]
  136540446: peptidyl-prolyl cis-trans isomerase CYP65-like [K10598; EC 5.2.1.8]
  136460866: pre-mRNA-processing factor 19-like [K10599; EC 2.3.2.27]
  136487433: pre-mRNA-processing factor 19 [K10599; EC 2.3.2.27]
  136538976: pre-mRNA-processing factor 19-like [K10599; EC 2.3.2.27]
  136481505: ERAD-associated E3 ubiquitin-protein ligase HRD1-like isoform X1 [K10601; EC 2.3.2.27]
  136487752: ERAD-associated E3 ubiquitin-protein ligase HRD1-like [K10601; EC 2.3.2.27]
  136487763: ERAD-associated E3 ubiquitin-protein ligase HRD1-like isoform X1 [K10601; EC 2.3.2.27]
  136520818: ERAD-associated E3 ubiquitin-protein ligase HRD1-like isoform X1 [K10601; EC 2.3.2.27]
  136522076: ERAD-associated E3 ubiquitin-protein ligase HRD1-like isoform X1 [K10601; EC 2.3.2.27]
  136528164: ERAD-associated E3 ubiquitin-protein ligase HRD1-like isoform X1 [K10601; EC 2.3.2.27]
  136528852: ERAD-associated E3 ubiquitin-protein ligase HRD1-like isoform X1 [K10601; EC 2.3.2.27]
  136453182: uncharacterized protein [K10606; EC 2.3.2.27]
  136476253: LOW QUALITY PROTEIN: cullin-4-like [K10609]
  136512018: DNA damage-binding protein 1-like [K10610]
  136512573: DNA damage-binding protein 1 [K10610]
  136482025: SUMO-activating enzyme subunit 1A-like [K10684; EC 6.2.1.45]
  136485047: SUMO-activating enzyme subunit 1A-like [K10684; EC 6.2.1.45]
  136486846: SUMO-activating enzyme subunit 1A-like isoform X1 [K10684; EC 6.2.1.45]
  136530893: SUMO-activating enzyme subunit 1A-like [K10684; EC 6.2.1.45]
  136530894: SUMO-activating enzyme subunit 1A-like [K10684; EC 6.2.1.45]
  136542512: SUMO-activating enzyme subunit 2-like isoform X1 [K10685; EC 6.2.1.45]
  136542516: SUMO-activating enzyme subunit 2-like [K10685; EC 6.2.1.45]
  136449819: NEDD8-activating enzyme E1 catalytic subunit [K10686; EC 6.2.1.64]
  136488111: NEDD8-activating enzyme E1 catalytic subunit-like isoform X1 [K10686; EC 6.2.1.64]
  136502695: ubiquitin-conjugating enzyme 15 [K10688; EC 2.3.2.23, 2.3.2.25]
  136503942: ubiquitin-conjugating enzyme 15-like [K10688; EC 2.3.2.23, 2.3.2.25]
  136504468: ubiquitin-conjugating enzyme 15 [K10688; EC 2.3.2.23, 2.3.2.25]
  136521724: probable ubiquitin-conjugating enzyme E2 18 [K10688; EC 2.3.2.23, 2.3.2.25]
  136547304: anaphase-promoting complex subunit 13 [K12456]
  136542534: constitutive photomorphogenesis protein 10 isoform X1 [K20217; EC 2.3.2.23]
